Polypeptide chain elongation in Paenibacillus ginsengarvi

Class: Protein biosynthesis. Proteins placed by automatic annotation (unreviewed entries).

Other members. Genes: efp (D7M11_12030, A0A3B0CGQ8)
